Organism: Oryza sativa ssp. indica
Source: MapMan bin assignment (PLAZA 5.0)

Genes assigned to this bin (3):
- OsR498G0102153400.01
- OsR498G0102668700.01
- OsR498G0511100700.01

MapMan bin: Lipid metabolism > glycerolipid biosynthesis > phosphatidate > endoplasmic reticulum phosphatidate biosynthesis > NAD-dependent glycerol-3-phosphate dehydrogenase
Identifier: 5.2.1.2.1
Parent bin: Lipid metabolism > glycerolipid biosynthesis > phosphatidate > endoplasmic reticulum phosphatidate biosynthesis
